One subsystem of EMBL GEMs Pediococcus cellicola DSM 17757, a genome-scale metabolic model of Pediococcus cellicola DSM 17757: 93 reactions and 28 genes.
The model file names no subsystems; reactions are grouped by the subsystem or pathway that their identifiers have in BiGG, VMH, KEGG or MetaCyc, so a group may be only a fragment of its pathway.

1. 3-oxoacyl-[acyl-carrier-protein] reductase (n-C4:0), EC 1.1.1.100
   Acetoacetyl-ACP + H+ + Nicotinamide adenine dinucleotide phosphate - reduced ⇌ (3R)-3-Hydroxyacyl-[acyl-carrier protein] + Nicotinamide adenine dinucleotide phosphate  (cytosol)
   Genes: WP_057747763.1 or WP_057752555.1

2. 3-hydroxyacyl-[acyl-carrier-protein] dehydratase (n-C4:0), EC 4.2.1.58
   (3R)-3-Hydroxyacyl-[acyl-carrier protein] → But-2-enoyl-[acyl-carrier protein] + H2O  (cytosol)

3. Enoyl-[acyl-carrier-protein] reductase (NADH) (n-C4:0), EC 2.3.1.-
   But-2-enoyl-[acyl-carrier protein] + H+ + Nicotinamide adenine dinucleotide - reduced → Butyryl-ACP (n-C4:0ACP) + Nicotinamide adenine dinucleotide  (cytosol)

4. 3-oxoacyl-[acyl-carrier-protein] synthase (n-C6:0), EC 2.3.1.86
   Butyryl-ACP (n-C4:0ACP) + H+ + Malonyl-[acyl-carrier protein] → 3-Oxohexanoyl-[acyl-carrier protein] + Acyl carrier protein + CO2  (cytosol)
   Genes: WP_057750619.1

5. 3-oxoacyl-[acyl-carrier-protein] reductase (n-C6:0), EC 2.3.1.86
   3-Oxohexanoyl-[acyl-carrier protein] + H+ + Nicotinamide adenine dinucleotide phosphate - reduced ⇌ (R)-3-Hydroxyhexanoyl-[acyl-carrier protein] + Nicotinamide adenine dinucleotide phosphate  (cytosol)
   Genes: WP_057747763.1 or WP_057752555.1

6. 3-hydroxyacyl-[acyl-carrier-protein] dehydratase (n-C6:0), EC 4.2.1.59
   (R)-3-Hydroxyhexanoyl-[acyl-carrier protein] → H2O + Trans-Hex-2-enoyl-[acyl-carrier protein]  (cytosol)

7. Enoyl-[acyl-carrier-protein] reductase (NADH) (n-C6:0), EC 2.3.1.-
   H+ + Nicotinamide adenine dinucleotide - reduced + Trans-Hex-2-enoyl-[acyl-carrier protein] → Hexanoyl-ACP (n-C6:0ACP) + Nicotinamide adenine dinucleotide  (cytosol)

8. 3-oxoacyl-[acyl-carrier-protein] synthase (n-C8:0), EC 2.3.1.86
   H+ + Hexanoyl-ACP (n-C6:0ACP) + Malonyl-[acyl-carrier protein] → 3-Oxooctanoyl-[acyl-carrier protein] + Acyl carrier protein + CO2  (cytosol)
   Genes: WP_057750619.1

9. 3-oxoacyl-[acyl-carrier-protein] reductase (n-C8:0), EC 2.3.1.86
   3-Oxooctanoyl-[acyl-carrier protein] + H+ + Nicotinamide adenine dinucleotide phosphate - reduced ⇌ (R)-3-Hydroxyoctanoyl-[acyl-carrier protein] + Nicotinamide adenine dinucleotide phosphate  (cytosol)
   Genes: WP_057747763.1 or WP_057752555.1

10. 3-hydroxyacyl-[acyl-carrier-protein] dehydratase (n-C8:0), EC 4.2.1.59
   (R)-3-Hydroxyoctanoyl-[acyl-carrier protein] → H2O + Trans-Oct-2-enoyl-[acyl-carrier protein]  (cytosol)

11. Enoyl-[acyl-carrier-protein] reductase (NADPH) (n-C8:0), EC 2.3.1.86
   H+ + Nicotinamide adenine dinucleotide phosphate - reduced + Trans-Oct-2-enoyl-[acyl-carrier protein] → Nicotinamide adenine dinucleotide phosphate + Octanoyl-ACP (n-C8:0ACP)  (cytosol)

12. 3-oxoacyl-[acyl-carrier-protein] synthase (n-C10:0), EC 2.3.1.86
   H+ + Malonyl-[acyl-carrier protein] + Octanoyl-ACP (n-C8:0ACP) → 3-Oxodecanoyl-[acyl-carrier protein] + Acyl carrier protein + CO2  (cytosol)
   Genes: WP_057750619.1

13. 3-oxoacyl-[acyl-carrier-protein] reductase (n-C10:0), EC 2.3.1.86
   3-Oxodecanoyl-[acyl-carrier protein] + H+ + Nicotinamide adenine dinucleotide phosphate - reduced ⇌ (R)-3-Hydroxydecanoyl-[acyl-carrier protein] + Nicotinamide adenine dinucleotide phosphate  (cytosol)
   Genes: WP_057747763.1 or WP_057752555.1

14. 3-hydroxyacyl-[acyl-carrier-protein] dehydratase (n-C10:0), EC 4.2.1.59
   (R)-3-Hydroxydecanoyl-[acyl-carrier protein] → H2O + Trans-Dec-2-enoyl-[acyl-carrier protein]  (cytosol)

15. Enoyl-[acyl-carrier-protein] reductase (NADH) (n-C10:0), EC 2.3.1.-
   H+ + Nicotinamide adenine dinucleotide - reduced + Trans-Dec-2-enoyl-[acyl-carrier protein] → Decanoyl-ACP (n-C10:0ACP) + Nicotinamide adenine dinucleotide  (cytosol)

16. 3-oxoacyl-[acyl-carrier-protein] synthase (n-C12:0), EC 2.3.1.86
   Decanoyl-ACP (n-C10:0ACP) + H+ + Malonyl-[acyl-carrier protein] → 3-Oxododecanoyl-[acyl-carrier protein] + Acyl carrier protein + CO2  (cytosol)
   Genes: WP_057750619.1

17. 3-oxoacyl-[acyl-carrier-protein] reductase (n-C12:0), EC 2.3.1.86
   3-Oxododecanoyl-[acyl-carrier protein] + H+ + Nicotinamide adenine dinucleotide phosphate - reduced ⇌ (R)-3-Hydroxydodecanoyl-[acyl-carrier protein] + Nicotinamide adenine dinucleotide phosphate  (cytosol)
   Genes: WP_057747763.1 or WP_057752555.1

18. 3-hydroxyacyl-[acyl-carrier-protein] dehydratase (n-C12:0), EC 4.2.1.59
   (R)-3-Hydroxydodecanoyl-[acyl-carrier protein] → H2O + Trans-Dodec-2-enoyl-[acyl-carrier protein]  (cytosol)

19. Enoyl-[acyl-carrier-protein] reductase (NADH) (n-C12:0), EC 2.3.1.-
   H+ + Nicotinamide adenine dinucleotide - reduced + Trans-Dodec-2-enoyl-[acyl-carrier protein] → Dodecanoyl-ACP (n-C12:0ACP) + Nicotinamide adenine dinucleotide  (cytosol)

20. 3-oxoacyl-[acyl-carrier-protein] synthase (n-C14:0), EC 2.3.1.86
   Dodecanoyl-ACP (n-C12:0ACP) + H+ + Malonyl-[acyl-carrier protein] → 3-Oxotetradecanoyl-[acyl-carrier protein] + Acyl carrier protein + CO2  (cytosol)
   Genes: WP_057750619.1

21. 3-oxoacyl-[acyl-carrier-protein] reductase (n-C14:0), EC 2.3.1.86
   3-Oxotetradecanoyl-[acyl-carrier protein] + H+ + Nicotinamide adenine dinucleotide phosphate - reduced ⇌ (R)-3-Hydroxytetradecanoyl-[acyl-carrier protein] + Nicotinamide adenine dinucleotide phosphate  (cytosol)
   Genes: WP_057747763.1 or WP_057752555.1

22. 3-hydroxyacyl-[acyl-carrier-protein] dehydratase (n-C14:0), EC 4.2.1.59
   (R)-3-Hydroxytetradecanoyl-[acyl-carrier protein] → H2O + Trans-Tetradec-2-enoyl-[acyl-carrier protein]  (cytosol)

23. Enoyl-[acyl-carrier-protein] reductase (NADPH) (n-C14:0), EC 2.3.1.86
   H+ + Nicotinamide adenine dinucleotide phosphate - reduced + Trans-Tetradec-2-enoyl-[acyl-carrier protein] → Myristoyl-ACP (n-C14:0ACP) + Nicotinamide adenine dinucleotide phosphate  (cytosol)

24. 3-oxoacyl-[acyl-carrier-protein] synthase (n-C16:0), EC 2.3.1.86
   H+ + Malonyl-[acyl-carrier protein] + Myristoyl-ACP (n-C14:0ACP) → 3-Oxohexadecanoyl-[acyl-carrier protein] + Acyl carrier protein + CO2  (cytosol)
   Genes: WP_057750619.1

25. 3-oxoacyl-[acyl-carrier-protein] reductase (n-C16:0), EC 2.3.1.86
   3-Oxohexadecanoyl-[acyl-carrier protein] + H+ + Nicotinamide adenine dinucleotide phosphate - reduced ⇌ R-3-hydroxypalmitoyl-[acyl-carrier protein] + Nicotinamide adenine dinucleotide phosphate  (cytosol)
   Genes: WP_057747763.1 or WP_057752555.1

26. 3-hydroxyacyl-[acyl-carrier-protein] dehydratase (n-C16:0), EC 4.2.1.59
   R-3-hydroxypalmitoyl-[acyl-carrier protein] → H2O + Trans-Hexadec-2-enoyl-[acyl-carrier protein]  (cytosol)

27. Enoyl-[acyl-carrier-protein] reductase (NADH) (n-C16:0), EC 1.3.1.9
   H+ + Nicotinamide adenine dinucleotide - reduced + Trans-Hexadec-2-enoyl-[acyl-carrier protein] → Nicotinamide adenine dinucleotide + Palmitoyl-ACP (n-C16:0ACP)  (cytosol)

28. 3-oxoacyl-[acyl-carrier-protein] synthase (n-C18:0), EC 2.3.1.41
   H+ + Malonyl-[acyl-carrier protein] + Palmitoyl-ACP (n-C16:0ACP) → 3-Oxooctadecanoyl-[acyl-carrier protein] + Acyl carrier protein + CO2  (cytosol)
   Genes: WP_057750619.1

29. 3-oxoacyl-[acyl-carrier-protein] reductase (n-C18:0), EC 1.1.1.100
   3-Oxooctadecanoyl-[acyl-carrier protein] + H+ + Nicotinamide adenine dinucleotide phosphate - reduced ⇌ (R)-3-Hydroxyoctadecanoyl-[acyl-carrier protein] + Nicotinamide adenine dinucleotide phosphate  (cytosol)
   Genes: WP_057747763.1 or WP_057752555.1

30. 3-hydroxyacyl-[acyl-carrier-protein] dehydratase (n-C18:0), EC 4.2.1.61
   (R)-3-Hydroxyoctadecanoyl-[acyl-carrier protein] → H2O + Trans-octadec-2-enoyl-[acyl-carrier protein]  (cytosol)

31. Enoyl-[acyl-carrier-protein] reductase (NADH) (n-C18:0), EC 1.3.1.9
   H+ + Nicotinamide adenine dinucleotide - reduced + Trans-octadec-2-enoyl-[acyl-carrier protein] → Nicotinamide adenine dinucleotide + Octadecanoyl-ACP (n-C18:0ACP)  (cytosol)

32. Acyl-[acyl-carrier-protein] synthetase (n-C14:0), EC 6.2.1.20
   Acyl carrier protein + ATP + Tetradecanoate (n-C14:0) → AMP + Myristoyl-ACP (n-C14:0ACP) + Diphosphate  (cytosol)

33. Acyl-[acyl-carrier-protein] synthetase  (n-C14:1), EC 6.2.1.20
   Acyl carrier protein + ATP + Tetradecenoate (n-C14:1) → AMP + Diphosphate + Cis-tetradec-7-enoyl-[acyl-carrier protein] (n-C14:1)  (cytosol)

34. 3-oxoacyl-[acyl-carrier-protein] synthase (n-C16:1), EC 2.3.1.41
   H+ + Malonyl-[acyl-carrier protein] + Cis-tetradec-7-enoyl-[acyl-carrier protein] (n-C14:1) → 3-oxo-cis-palm-9-eoyl-[acyl-carrier protein] + Acyl carrier protein + CO2  (cytosol)
   Genes: WP_057750619.1

35. 3-oxoacyl-[acyl-carrier-protein] reductase (n-C16:1), EC 1.1.1.100
   3-oxo-cis-palm-9-eoyl-[acyl-carrier protein] + H+ + Nicotinamide adenine dinucleotide phosphate - reduced → (R)-3-hydroxy-cis-palm-9-eoyl-[acyl-carrier protein] + Nicotinamide adenine dinucleotide phosphate  (cytosol)
   Genes: WP_057747763.1 or WP_057752555.1

36. 3-hydroxyacyl-[acyl-carrier-protein] dehydratase (n-C16:1), EC 4.2.1.61
   (R)-3-hydroxy-cis-palm-9-eoyl-[acyl-carrier protein] → H2O + Trans-3-cis-9-palmitoleoyl-[acyl-carrier protein]  (cytosol)

37. Enoyl-[acyl-carrier-protein] reductase (NADH) (n-C16:1), EC 1.3.1.9
   H+ + Nicotinamide adenine dinucleotide - reduced + Trans-3-cis-9-palmitoleoyl-[acyl-carrier protein] → Cis-hexadec-9-enoyl-[acyl-carrier protein] (n-C16:1) + Nicotinamide adenine dinucleotide  (cytosol)

38. 3-oxoacyl-[acyl-carrier-protein] synthase (n-C18:1), EC 2.3.1.179
   H+ + Cis-hexadec-9-enoyl-[acyl-carrier protein] (n-C16:1) + Malonyl-[acyl-carrier protein] → 3-oxo-cis-vacc-11-enoyl-[acyl-carrier protein] + Acyl carrier protein + CO2  (cytosol)
   Genes: WP_057750619.1

39. 3-oxoacyl-[acyl-carrier-protein] reductase (n-C18:1), EC 1.1.1.100
   3-oxo-cis-vacc-11-enoyl-[acyl-carrier protein] + H+ + Nicotinamide adenine dinucleotide phosphate - reduced → (R)-3-hydroxy-cis-vacc-11-enoyl-[acyl-carrier protein] + Nicotinamide adenine dinucleotide phosphate  (cytosol)
   Genes: WP_057747763.1 or WP_057752555.1

40. 3-hydroxyacyl-[acyl-carrier-protein] dehydratase (n-C18:1), EC 4.2.1.61
   (R)-3-hydroxy-cis-vacc-11-enoyl-[acyl-carrier protein] → H2O + Trans-3-cis-11-vacceoyl-[acyl-carrier protein]  (cytosol)

41. Enoyl-[acyl-carrier-protein] reductase (NADH) (n-C18:1), EC 1.3.1.9
   H+ + Nicotinamide adenine dinucleotide - reduced + Trans-3-cis-11-vacceoyl-[acyl-carrier protein] → Nicotinamide adenine dinucleotide + Cis-octadec-11-enoyl-[acyl-carrier protein] (n-C18:1)  (cytosol)

42. Acyl-[acyl-carrier-protein] synthetase  (n-C16:0), EC 6.2.1.20
   Acyl carrier protein + ATP + Hexadecanoate (n-C16:0) → AMP + Palmitoyl-ACP (n-C16:0ACP) + Diphosphate  (cytosol)

43. Acyl-[acyl-carrier-protein] synthetase  (n-C16:1)
   Acyl carrier protein + ATP + Hexadecenoate (n-C16:1) → AMP + Cis-hexadec-9-enoyl-[acyl-carrier protein] (n-C16:1) + Diphosphate  (cytosol)

44. Acyl-[acyl-carrier-protein] synthetase  (n-C18:1)
   Acyl carrier protein + ATP + Octadecenoate (n-C18:1) → AMP + Cis-octadec-11-enoyl-[acyl-carrier protein] (n-C18:1) + Diphosphate  (cytosol)

45. Acyl-[acyl-carrier-protein] synthetase  (n-C18:0), EC 6.2.1.20
   Acyl carrier protein + ATP + Octadecanoate (n-C18:0) → AMP + Octadecanoyl-ACP (n-C18:0ACP) + Diphosphate  (cytosol)

46. Acyl-[acyl-carrier-protein] synthetase  (n-C12:0), EC 6.2.1.
   Acyl carrier protein + ATP + Dodecanoate (n-C12:0) → AMP + Dodecanoyl-ACP (n-C12:0ACP) + Diphosphate  (cytosol)

47. D-alanine-D-alanine ligase (reversible), EC 6.3.2.4
   2 D-Alanine + ATP ⇌ ADP + D-Alanyl-D-alanine + H+ + Phosphate  (cytosol)
   Genes: WP_057752621.1

48. UDP-N-acetylmuramoyl-L-alanyl-D-glutamyl-meso-2,6-diaminopimeloyl-D-alanyl-D-alanine synthetase, EC 6.3.2.10
   D-Alanyl-D-alanine + ATP + UDP-N-acetylmuramoyl-L-alanyl-D-gamma-glutamyl-meso-2,6-diaminopimelate → ADP + H+ + Phosphate + UDP-N-acetylmuramoyl-L-alanyl-D-glutamyl-meso-2,6-diaminopimeloyl-D-alanyl-D-alanine  (cytosol)
   Genes: WP_057751946.1

49. Phospho-N-acetylmuramoyl-pentapeptide-transferase (meso-2,6-diaminopimelate), EC 2.7.8.13
   Undecaprenyl phosphate + UDP-N-acetylmuramoyl-L-alanyl-D-glutamyl-meso-2,6-diaminopimeloyl-D-alanyl-D-alanine → Undecaprenyl-diphospho-N-acetylmuramoyl-L-alanyl-D-glutamyl-meso-2,6-diaminopimeloyl-D-alanyl-D-alanine + UMP  (cytosol)
   Genes: WP_057752247.1

50. UDP-N-acetylglucosamine-N-acetylmuramyl-(pentapeptide)pyrophosphoryl-undecaprenol N-acetylglucosamine transferase, EC 2.4.1.227
   UDP-N-acetyl-D-glucosamine + Undecaprenyl-diphospho-N-acetylmuramoyl-L-alanyl-D-glutamyl-meso-2,6-diaminopimeloyl-D-alanyl-D-alanine → H+ + Undecaprenyl-diphospho-N-acetylmuramoyl-(N-acetylglucosamine)-L-ala-D-glu-meso-2,6-diaminopimeloyl-D-ala-D-ala + UDP  (cytosol)
   Genes: WP_057752241.1

51. Fatty-acid-CoA thioesterase (dodecanoate), EC 3.1.2.2
   Dodecanoyl-CoA (n-C12:0CoA) + H2O → Coenzyme A + Dodecanoate (n-C12:0) + H+  (cytosol)

52. Fatty-acid-CoA ligase (tetradecenoate transport via vectoral Co-A coupling)
   ATP [cytosol] + Coenzyme A [cytosol] + H+ [periplasm] + Tetradecenoate (n-C14:1) [periplasm] → AMP [cytosol] + H+ [cytosol] + Diphosphate [cytosol] + Tetradecenoyl-CoA (n-C14:1CoA) [cytosol]

53. Fatty-acid-CoA thioesterase (tetradecenoate)
   H2O + Tetradecenoyl-CoA (n-C14:1CoA) → Coenzyme A + H+ + Tetradecenoate (n-C14:1)  (cytosol)

54. Fatty-acid-CoA ligase (hexadecenoate transport via vectoral Co-A coupling)
   ATP [cytosol] + Coenzyme A [cytosol] + H+ [periplasm] + Hexadecenoate (n-C16:1) [periplasm] → AMP [cytosol] + H+ [cytosol] + Hexadecenoyl-CoA (n-C16:1CoA) [cytosol] + Diphosphate [cytosol]

55. Fatty-acid-CoA thioesterase (hexadecenoate)
   H2O + Hexadecenoyl-CoA (n-C16:1CoA) → Coenzyme A + H+ + Hexadecenoate (n-C16:1)  (cytosol)

56. Fatty-acid-CoA ligase (octadecenoate transport via vectoral Co-A coupling)
   ATP [cytosol] + Coenzyme A [cytosol] + H+ [periplasm] + Octadecenoate (n-C18:1) [periplasm] → AMP [cytosol] + H+ [cytosol] + Octadecenoyl-CoA (n-C18:1CoA) [cytosol] + Diphosphate [cytosol]

57. Glucosamine-1-phosphate N-acetyltransferase, EC 2.3.1.157
   Acetyl-CoA + D-Glucosamine 1-phosphate → N-Acetyl-D-glucosamine 1-phosphate + Coenzyme A + H+  (cytosol)
   Genes: WP_057751833.1

58. UDP-N-acetylglucosamine diphosphorylase, EC 2.7.7.23
   N-Acetyl-D-glucosamine 1-phosphate + H+ + UTP → Diphosphate + UDP-N-acetyl-D-glucosamine  (cytosol)
   Genes: WP_057751833.1

59. UDP-N-acetylglucosamine 1-carboxyvinyltransferase, EC 2.5.1.7
   Phosphoenolpyruvate + UDP-N-acetyl-D-glucosamine → Phosphate + UDP-N-acetyl-3-O-(1-carboxyvinyl)-D-glucosamine  (cytosol)
   Genes: WP_057750121.1 or WP_057751968.1

60. UDP-N-acetylenolpyruvoylglucosamine reductase, EC 1.3.1.98
   H+ + Nicotinamide adenine dinucleotide phosphate - reduced + UDP-N-acetyl-3-O-(1-carboxyvinyl)-D-glucosamine → Nicotinamide adenine dinucleotide phosphate + UDP-N-acetylmuramate  (cytosol)
   Genes: WP_057750320.1

61. UDP-N-acetylmuramoyl-L-alanine synthetase, EC 6.3.2.8
   L-Alanine + ATP + UDP-N-acetylmuramate → ADP + H+ + Phosphate + UDP-N-acetylmuramoyl-L-alanine  (cytosol)
   Genes: WP_057748458.1

62. UDP-N-acetylmuramoyl-L-alanyl-D-glutamate synthetase, EC 6.3.2.9
   ATP + D-Glutamate + UDP-N-acetylmuramoyl-L-alanine → ADP + H+ + Phosphate + UDP-N-acetylmuramoyl-L-alanyl-D-glutamate  (cytosol)
   Genes: WP_057752244.1

63. UDP-N-acetylmuramoyl-L-alanyl-D-glutamyl-meso-2,6-diaminopimelate synthetase, EC 6.3.2.13
   Meso-2,6-Diaminoheptanedioate + ATP + UDP-N-acetylmuramoyl-L-alanyl-D-glutamate → ADP + H+ + Phosphate + UDP-N-acetylmuramoyl-L-alanyl-D-gamma-glutamyl-meso-2,6-diaminopimelate  (cytosol)
   Genes: WP_057748514.1 or WP_057750165.1

64. Alpha-D-glucose cytidylyltransferase, EC 2.7.7.33
   CTP + D-Glucose 1-phosphate + H+ ⇌ Diphosphate + CDP-glucose  (cytosol)

65. CDP glucose 4 6 dehydratase, EC 4.2.1.45
   CDP-glucose → H2O + CDP-4-dehydro-6-deoxy-D-glucose  (cytosol)

66. CDP 4 dehydro 6 deoxyglucose reductase
   H+ + Nicotinamide adenine dinucleotide - reduced + CDP-4-dehydro-6-deoxy-D-glucose → H2O + Nicotinamide adenine dinucleotide + CDP-4-dehydro-3-6-dideoxy-D-glucose  (cytosol)

67. CDP abequose synthase
   H+ + Nicotinamide adenine dinucleotide - reduced + CDP-4-dehydro-3-6-dideoxy-D-glucose → Nicotinamide adenine dinucleotide + CDP-abequose  (cytosol)

68. Abequosyl transferase
   CDP-abequose + Undecaprenyl diphosphate galactose-rhamnose-mannose → CDP + H+ + Undecaprenyl diphosphate galactose-rhamnose-mannose-abequose  (cytosol)

69. O-antigen Acetyl-Transferase
   Acetyl-CoA + Undecaprenyl diphosphate galactose-rhamnose-mannose-abequose → Coenzyme A + Undecaprenyl diphosphate galactose-rhamnose-mannose-abequose-acetyl  (cytosol)

70. Glucose-1-phosphate thymidylyltransferase, EC 2.7.7.24
   DTTP + D-Glucose 1-phosphate + H+ → DTDPglucose + Diphosphate  (cytosol)
   Genes: WP_057751337.1

71. DTDPglucose 4,6-dehydratase, EC 4.2.1.46
   DTDPglucose → DTDP-4-dehydro-6-deoxy-D-glucose + H2O  (cytosol)
   Genes: WP_057751341.1

72. DTDP-4-dehydrorhamnose 3,5-epimerase, EC 5.1.3.13
   DTDP-4-dehydro-6-deoxy-D-glucose → DTDP-4-dehydro-6-deoxy-L-mannose  (cytosol)
   Genes: WP_057751339.1

73. DTDP-4-dehydrorhamnose reductase, EC 1.1.1.133
   DTDP-4-dehydro-6-deoxy-L-mannose + H+ + Nicotinamide adenine dinucleotide phosphate - reduced → DTDP-L-rhamnose + Nicotinamide adenine dinucleotide phosphate  (cytosol)
   Genes: WP_057751343.1

74. Rhamnosyl transferase
   DTDP-L-rhamnose + Undecaprenyl diphosphate galactose → DTDP + H+ + Undecaprenyl diphosphate galactose-rhamnose  (cytosol)

75. Mannosyl transferase
   GDP-D-mannose + Undecaprenyl diphosphate galactose-rhamnose → GDP + H+ + Undecaprenyl diphosphate galactose-rhamnose-mannose  (cytosol)

76. UTP-glucose-1-phosphate uridylyltransferase (irreversible), EC 2.7.7.9
   D-Glucose 1-phosphate + H+ + UTP → Diphosphate + UDPglucose  (cytosol)
   Genes: WP_057750414.1

77. Glutamine-fructose-6-phosphate transaminase, EC 2.6.1.16
   D-Fructose 6-phosphate + L-Glutamine → D-Glucosamine 6-phosphate + L-Glutamate  (cytosol)
   Genes: WP_057750305.1 or WP_057751705.1 or WP_057752735.1

78. Phosphoglucosamine mutase, EC 5.4.2.10
   D-Glucosamine 1-phosphate ⇌ D-Glucosamine 6-phosphate  (cytosol)
   Genes: WP_057750308.1

79. Glutamate racemase, EC 5.1.1.3
   D-Glutamate ⇌ L-Glutamate  (cytosol)
   Genes: WP_057752477.1

80. Mannose-1-phosphate guanylyltransferase (GDP), EC 2.7.7.22
   GDP + H+ + D-Mannose 1-phosphate → GDP-D-mannose + Phosphate  (cytosol)

81. Murein D,D-carboxypeptidase (murein5p3p) (periplasm), EC 3.4.16.4
   H2O + Two linked disacharide pentapeptide and tripeptide murein units (uncrosslinked, middle of chain) → D-Alanine + Two linked disacharide tetrapeptide and tripeptide murein units (uncrosslinked, middle of chain)  (extracellular space)
   Genes: WP_057749626.1

82. Myo-inositol 1-phosphatase, EC 3.1.3.25
   H2O + 1D-myo-Inositol 1-phosphate → Myo-Inositol + Phosphate  (cytosol)
   Genes: WP_057752154.1

83. Murein polymerizing transglycosylase
   2 Undecaprenyl-diphospho-N-acetylmuramoyl-(N-acetylglucosamine)-L-ala-D-glu-meso-2,6-diaminopimeloyl-D-ala-D-ala → 2 H+ + Two linked disacharide pentapeptide murein units (uncrosslinked, middle of chain) + 2 Undecaprenyl diphosphate  (extracellular space)
   Genes: WP_057748493.1

84. Murein crosslinking transpeptidase 1A:(A2pm->D-ala) (periplasm)
   Two linked disacharide pentapeptide murein units (uncrosslinked, middle of chain) → D-Alanine + Two disacharide linked murein units, pentapeptide crosslinked tetrapeptide (A2pm->D-ala) (middle of chain)  (extracellular space)
   Genes: WP_057748493.1

85. Murein D,D-carboxypeptidase (murein5px4p) (periplasm), EC 3.4.16.4
   H2O + Two disacharide linked murein units, pentapeptide crosslinked tetrapeptide (A2pm->D-ala) (middle of chain) → D-Alanine + Two disacharide linked murein units, tetrapeptide corsslinked tetrapeptide (A2pm->D-ala) (middle of chain)  (extracellular space)
   Genes: WP_057749626.1

86. Murein crosslinking transpeptidase 1B:(A2pm->A2pm) (periplasm)
   Two linked disacharide pentapeptide murein units (uncrosslinked, middle of chain) → D-Alanyl-D-alanine + Two disacharide linked murein units, pentapeptide corsslinked tripeptide (A2pm->A2pm) (middle of chain)  (extracellular space)
   Genes: WP_057748493.1

87. Murein D,D-carboxypeptidase (murein5p5p) (periplasm), EC 3.4.16.4
   H2O + Two linked disacharide pentapeptide murein units (uncrosslinked, middle of chain) → D-Alanine + Two linked disacharide pentapeptide and tetrapeptide murein units (uncrosslinked, middle of chain)  (extracellular space)
   Genes: WP_057749626.1

88. Murein D,D-carboxypeptidase (murein5p4p) (periplasm), EC 3.4.16.4
   H2O + Two linked disacharide pentapeptide and tetrapeptide murein units (uncrosslinked, middle of chain) → D-Alanine + Two linked disacharide tetrapeptide murein units (uncrosslinked, middle of chain)  (extracellular space)
   Genes: WP_057749626.1

89. Murein polymerizing transglycosylase 2 (three linked units)
   Two linked disacharide pentapeptide murein units (uncrosslinked, middle of chain) + Undecaprenyl-diphospho-N-acetylmuramoyl-(N-acetylglucosamine)-L-ala-D-glu-meso-2,6-diaminopimeloyl-D-ala-D-ala → H+ + Three linked disacharide pentapeptide murein units (uncrosslinked, middle of chain) + Undecaprenyl diphosphate  (extracellular space)
   Genes: WP_057748493.1

90. Murein crosslinking transpeptidase 1A:(A2pm->D-ala) (periplasm)
   Three linked disacharide pentapeptide murein units (uncrosslinked, middle of chain) → 2 D-Alanine + Three disacharide linked murein units (pentapeptide crosslinked tetrapeptide (A2pm->D-ala) tetrapeptide corsslinked tetrapeptide (A2pm->D-ala)) (middle of chain)  (extracellular space)
   Genes: WP_057748493.1

91. Murein D,D-carboxypeptidase (murein5px4px4p) (periplasm), EC 3.4.16.4
   H2O + Three disacharide linked murein units (pentapeptide crosslinked tetrapeptide (A2pm->D-ala) tetrapeptide corsslinked tetrapeptide (A2pm->D-ala)) (middle of chain) → D-Alanine + Three disacharide linked murein units (tetrapeptide crosslinked tetrapeptide (A2pm->D-ala) & tetrapeptide corsslinked tetrapeptide (A2pm->D-ala)) (middle of chain)  (extracellular space)
   Genes: WP_057749626.1

92. Undecaprenyl-diphosphatase
   H2O + Undecaprenyl diphosphate → H+ + Phosphate + Undecaprenyl phosphate  (cytosol)

93. Undecaprenol-phosphate galactosephosphotransferase
   2 H+ + Undecaprenyl phosphate + UDPgalactose → UMP + Undecaprenyl diphosphate galactose  (cytosol)

Genes: WP_057747763.1, WP_057752555.1, WP_057750619.1, WP_057752621.1, WP_057751833.1, WP_057751337.1, WP_057750414.1, WP_057750305.1, WP_057751705.1, WP_057752735.1, WP_057752477.1, WP_057748493.1, WP_057749626.1, WP_057752154.1, WP_057752247.1, WP_057750308.1, WP_057751339.1, WP_057751343.1, WP_057751341.1, WP_057748514.1, WP_057750165.1, WP_057750121.1, WP_057751968.1, WP_057752241.1, WP_057752244.1, WP_057748458.1, WP_057750320.1, WP_057751946.1

Subsystem: Cell Envelope Biosynthesis